A KEGG organism pathway
Organism: Azorhizobium caulinodans (Prokaryotes > Bacteria > Alphaproteobacteria > Azorhizobium)
Projected from a reference pathway through KEGG orthologs, so not all of it need apply to this organism.

## Reaction sequence 1
1) UMP <=> UDP. ATP + UMP <=> ADP + UDP (R00158, EC 2.7.4.22). Catalysed by uridylate kinase: AZC_1695.
2) UDP <=> UTP. ATP + UDP <=> ADP + UTP (R00156, EC 2.7.4.6). Catalysed by nucleoside-diphosphate kinase: AZC_4155.
3) UTP => CTP. ATP + UTP + Ammonia <=> ADP + Orthophosphate + CTP (R00571, EC 6.3.4.2). Catalysed by CTP synthase: AZC_3067. Alternatively: ATP + UTP + L-Glutamine + H2O <=> ADP + Orthophosphate + CTP + L-Glutamate (R00573, EC 6.3.4.2). Catalysed by CTP synthase: AZC_3067.
4) CTP <=> CDP. ATP + CDP <=> ADP + CTP (R00570, EC 2.7.4.6). Catalysed by nucleoside-diphosphate kinase: AZC_4155.

## Reaction sequence 2
1) L-Glutamine => Carbamoyl phosphate. 2 ATP + L-Glutamine + HCO3- + H2O <=> 2 ADP + Orthophosphate + L-Glutamate + Carbamoyl phosphate (R00575, EC 6.3.5.5). Catalysed by carbamoyl-phosphate synthase large subunit: AZC_1145; carbamoyl-phosphate synthase small subunit: AZC_3638.
2) Carbamoyl phosphate => N-Carbamoyl-L-aspartate. Carbamoyl phosphate + L-Aspartate <=> Orthophosphate + N-Carbamoyl-L-aspartate (R01397, EC 2.1.3.2). Catalysed by aspartate carbamoyltransferase catalytic subunit: AZC_2851.
3) N-Carbamoyl-L-aspartate <=> (S)-Dihydroorotate. (S)-Dihydroorotate + H2O <=> N-Carbamoyl-L-aspartate (R01993, EC 3.5.2.3). Catalysed by dihydroorotase: AZC_3897, AZC_2016, AZC_2850, AZC_1614.
4) (S)-Dihydroorotate <=> Orotate. (S)-Dihydroorotate + Quinone <=> Orotate + Hydroquinone (R01868, EC 1.3.5.2). Catalysed by dihydroorotate dehydrogenase: AZC_4640.
5) Orotate + 5-Phospho-alpha-D-ribose 1-diphosphate <=> Orotidine 5'-phosphate. Orotidine 5'-phosphate + Diphosphate <=> Orotate + 5-Phospho-alpha-D-ribose 1-diphosphate (R01870, EC 2.4.2.10). Catalysed by orotate phosphoribosyltransferase: AZC_4639.
6) Orotidine 5'-phosphate => UMP. Orotidine 5'-phosphate <=> UMP + CO2 (R00965, EC 4.1.1.23). Catalysed by orotidine-5'-phosphate decarboxylase: AZC_0159.

## Reaction sequence 3
1) UDP => dUDP. dUDP + Thioredoxin disulfide + H2O <=> Thioredoxin + UDP (R02018, EC 1.17.4.1). Catalysed by ribonucleoside-diphosphate reductase alpha chain: AZC_1268.
2) dUDP <=> dUTP. ATP + dUDP <=> ADP + dUTP (R02331, EC 2.7.4.6). Catalysed by nucleoside-diphosphate kinase: AZC_4155.
3) dUTP => dUMP. dUTP + H2O <=> dUMP + Diphosphate (R02100, EC 3.6.1.23). Catalysed by dUTP diphosphatase: AZC_0707.
4) dUMP => dTMP. 5,10-Methylenetetrahydrofolate + dUMP + NADPH + H+ <=> Tetrahydrofolate + dTMP + NADP+ (R06613, EC 2.1.1.148). Catalysed by thymidylate synthase (FAD): thyX (AZC_2577), AZC_3595.
5) dTMP => dTDP. ATP + dTMP <=> ADP + dTDP (R02094, EC 2.7.4.9). Catalysed by dTMP kinase: AZC_2173.
6) dTDP <=> dTTP. ATP + dTDP <=> ADP + dTTP (R02093, EC 2.7.4.6). Catalysed by nucleoside-diphosphate kinase: AZC_4155.

## Reaction sequence 4 (genes listed for only part of it)
1) Uracil <=> 5,6-Dihydrouracil. Reaction R00978 or R00977. No gene is listed for this step.
2) 5,6-Dihydrouracil <=> 3-Ureidopropionate. 5,6-Dihydrouracil + H2O <=> 3-Ureidopropionate (R02269, EC 3.5.2.2). Catalysed by dihydropyrimidinase: AZC_1966, AZC_2674.
3) 3-Ureidopropionate => beta-Alanine. 3-Ureidopropionate + H2O <=> beta-Alanine + CO2 + Ammonia (R00905, EC 3.5.1.6). Catalysed by beta-ureidopropionase / N-carbamoyl-L-amino-acid hydrolase: AZC_1947, AZC_1548.
4) New starting compound: Thymine <=> (R)-5,6-Dihydrothymine. Reaction R01415 or R11026. No gene is listed for this step.
5) (R)-5,6-Dihydrothymine <=> (R)-3-Ureidoisobutyrate. (R)-5,6-Dihydrothymine + H2O <=> (R)-3-Ureidoisobutyrate (R03055, EC 3.5.2.2). Catalysed by dihydropyrimidinase: AZC_1966, AZC_2674.
6) (R)-3-Ureidoisobutyrate => (R)-3-Amino-2-methylpropanoate. (R)-3-Ureidoisobutyrate + H2O <=> (R)-3-Amino-2-methylpropanoate + CO2 + Ammonia (R04666, EC 3.5.1.6). Catalysed by beta-ureidopropionase / N-carbamoyl-L-amino-acid hydrolase: AZC_1947, AZC_1548.

## Reaction sequence 5
1) ADP => dADP. dADP + Thioredoxin disulfide + H2O <=> Thioredoxin + ADP (R02017, EC 1.17.4.1). Catalysed by ribonucleoside-diphosphate reductase alpha chain: AZC_1268.
2) dADP => dATP. ATP + dADP <=> ADP + dATP (R01137, EC 2.7.4.6). Catalysed by nucleoside-diphosphate kinase: AZC_4155.
3) New starting compound: GDP => dGDP. dGDP + Thioredoxin disulfide + H2O <=> GDP + Thioredoxin (R02019, EC 1.17.4.1). Catalysed by ribonucleoside-diphosphate reductase alpha chain: AZC_1268.
4) dGDP => dGTP. ATP + dGDP <=> ADP + dGTP (R01857, EC 2.7.4.6). Catalysed by nucleoside-diphosphate kinase: AZC_4155.
5) New starting compound: CDP => dCDP. dCDP + Thioredoxin disulfide + H2O <=> Thioredoxin + CDP (R02024, EC 1.17.4.1). Catalysed by ribonucleoside-diphosphate reductase alpha chain: AZC_1268.
6) dCDP <=> dCTP. ATP + dCDP <=> ADP + dCTP (R02326, EC 2.7.4.6). Catalysed by nucleoside-diphosphate kinase: AZC_4155.
7) New starting compound: UDP => dUDP. Reaction R02018 (AZC_1268), as in step 1 of reaction sequence 3.
8) dUDP <=> dUTP. Reaction R02331 (AZC_4155), as in step 2 of reaction sequence 3.

## Reaction sequence 6 (genes listed for only part of it)
1) Uracil => (Z)-3-Ureidoacrylate peracid. Reaction R09936. No gene is listed for this step.
2) (Z)-3-Ureidoacrylate peracid => (Z)-3-Peroxyaminoacrylate. (Z)-3-Ureidoacrylate peracid + H2O <=> (Z)-3-Peroxyaminoacrylate + Carbamate (R09947, EC 3.5.1.110). Catalysed by ureidoacrylate peracid hydrolase: AZC_2493, AZC_2118, AZC_3900.
3) (Z)-3-Peroxyaminoacrylate <=> Aminoacrylate (R09982). Catalysed by aminoacrylate peracid reductase: AZC_2494.
4) Aminoacrylate => 3-Oxopropanoate. Aminoacrylate + H2O <=> 3-Oxopropanoate + Ammonia (R09983, EC 3.5.1.-). Catalysed by aminoacrylate hydrolase: AZC_2496.
5) 3-Oxopropanoate => 3-Hydroxypropanoate. 3-Hydroxypropanoate + NADP+ <=> 3-Oxopropanoate + NADPH + H+ (R09289, EC 1.1.1.-). Catalysed by 3-hydroxypropanoate dehydrogenase: AZC_4686; 3-hydroxy acid dehydrogenase / malonic semialdehyde reductase: AZC_0936.

## Further reactions
- UMP => Uridine. UMP + H2O <=> Uridine + Orthophosphate (R00963, EC 3.1.3.5). Catalysed by 5'/3'-nucleotidase: surE (AZC_1219).
- dUMP => dUDP. ATP + dUMP <=> ADP + dUDP (R02098, EC 2.7.4.9). Catalysed by dTMP kinase: AZC_2173.
- dUMP => Deoxyuridine. dUMP + H2O <=> Deoxyuridine + Orthophosphate (R02102, EC 3.1.3.5, 3.1.3.89). Catalysed by 5'/3'-nucleotidase: surE; 5'-nucleotidase: AZC_0397.
- Deoxyuridine <=> Uracil. Deoxyuridine + Orthophosphate <=> Uracil + 2-Deoxy-D-ribose 1-phosphate (R02484, EC 2.4.2.4). Catalysed by thymidine phosphorylase: AZC_2467.
- dTMP => Thymidine. dTMP + H2O <=> Thymidine + Orthophosphate (R01569, EC 3.1.3.5, 3.1.3.89). Catalysed by 5'/3'-nucleotidase: surE; 5'-nucleotidase: AZC_0397.
- Thymidine <=> Thymine + 2-Deoxy-D-ribose 1-phosphate. Thymidine + Orthophosphate <=> Thymine + 2-Deoxy-D-ribose 1-phosphate (R01570, EC 2.4.2.4). Catalysed by thymidine phosphorylase: AZC_2467.
- dTTP => dTMP. dTTP + H2O <=> dTMP + Diphosphate (R11323, EC 3.6.1.9, 3.6.1.-). Catalysed by nucleoside triphosphate diphosphatase: mazG (AZC_1656); nucleoside triphosphate pyrophosphatase: AZC_0002, AZC_3145.
- Ureidoacrylate => Aminoacrylate + Carbamate. Ureidoacrylate + H2O <=> Aminoacrylate + Carbamate (R09980, EC 3.5.1.110). Catalysed by ureidoacrylate peracid hydrolase: AZC_2493, AZC_2118, AZC_3900.
- UTP => UMP. UTP + H2O <=> UMP + Diphosphate (R00662, EC 3.6.1.9, 3.6.1.-). Catalysed by nucleoside triphosphate diphosphatase: mazG; nucleoside triphosphate pyrophosphatase: AZC_0002, AZC_3145.
- CTP => CMP. CTP + H2O <=> CMP + Diphosphate (R00515, EC 3.6.1.9, 3.6.1.-). Catalysed by nucleoside triphosphate diphosphatase: mazG; nucleoside triphosphate pyrophosphatase: AZC_0002, AZC_3145.
- CMP => Cytidine. CMP + H2O <=> Cytidine + Orthophosphate (R00511, EC 3.1.3.5). Catalysed by 5'/3'-nucleotidase: surE.
- CMP <=> CDP. ATP + CMP <=> ADP + CDP (R00512, EC 2.7.4.25). Catalysed by CMP/dCMP kinase: AZC_3932.
- dCMP => Deoxycytidine. dCMP + H2O <=> Deoxycytidine + Orthophosphate (R01664, EC 3.1.3.5, 3.1.3.89). Catalysed by 5'/3'-nucleotidase: surE; 5'-nucleotidase: AZC_0397.
- dCMP <=> dCDP. ATP + dCMP <=> ADP + dCDP (R01665, EC 2.7.4.25). Catalysed by CMP/dCMP kinase: AZC_3932.
- 2'-Deoxy-5-hydroxymethylcytidine-5'-diphosphate => 2'-Deoxy-5-hydroxymethylcytidine-5'-triphosphate. 2'-Deoxy-5-hydroxymethylcytidine-5'-diphosphate + ATP <=> 2'-Deoxy-5-hydroxymethylcytidine-5'-triphosphate + ADP (R00139, EC 2.7.4.6). Catalysed by nucleoside-diphosphate kinase: AZC_4155.
- dCTP => dUTP. dCTP + H2O <=> dUTP + Ammonia (R02325, EC 3.5.4.13). Catalysed by dCTP deaminase: AZC_4020.
- 2',3'-Cyclic UMP => 3'-UMP. 2',3'-Cyclic UMP + H2O <=> 3'-UMP (R03538, EC 3.1.4.16). Catalysed by 2',3'-cyclic-nucleotide 2'-phosphodiesterase: AZC_0509.
- 3'-UMP => Uridine. 3'-UMP + H2O <=> Uridine + Orthophosphate (R01877, EC 3.1.3.6). Catalysed by 5'/3'-nucleotidase: surE.
- 2',3'-Cyclic CMP => 3'-CMP. 2',3'-Cyclic CMP + H2O <=> 3'-CMP (R03929, EC 3.1.4.16). Catalysed by 2',3'-cyclic-nucleotide 2'-phosphodiesterase: AZC_0509.
- 3'-CMP => Cytidine. 3'-CMP + H2O <=> Cytidine + Orthophosphate (R02370, EC 3.1.3.6). Catalysed by 5'/3'-nucleotidase: surE.

This pathway is Pyrimidine metabolism - Azorhizobium caulinodans.
KEGG pathway azc00240
Class: Metabolism > Nucleotide metabolism

## Modules complete in this genome
- Pyrimidine ribonucleotide biosynthesis, UMP => UDP/UTP,CDP/CTP (M00052)
